A KEGG organism pathway
Organism: Phocaeicola coprophilus (Prokaryotes > Bacteria > Bacteroidota > Phocaeicola)
Derived from the reference map by orthology, which does not show that the pathway is active here.

Reactions
- Cys-Gly => Glycine + L-Cysteine. Cys-Gly + H2O <=> L-Cysteine + Glycine (R00899, EC 3.4.13.-). Catalysed by dipeptidase D: I6J50_03775, I6J50_17575.
- R-S-Cysteinylglycine => S-Substituted L-cysteine + Glycine. R-S-Cysteinylglycine + H2O <=> S-Substituted L-cysteine + Glycine (R04951, EC 3.4.13.-). Catalysed by dipeptidase D: I6J50_03775, I6J50_17575.
- NADP+ => NADPH. Isocitrate + NADP+ <=> 2-Oxoglutarate + CO2 + NADPH + H+ (R00267, EC 1.1.1.42). Catalysed by isocitrate dehydrogenase: icd (I6J50_01380).

Name of this pathway: Glutathione metabolism - Phocaeicola coprophilus
KEGG pathway pcop00480
Class: Metabolism > Metabolism of other amino acids
